Glycolysis / Gluconeogenesis in Entamoeba dispar (strain ATCC PRA-260 / SAW760)
Subsystem of Path2Models BMID000000140639, a genome-scale metabolic model of Entamoeba dispar (strain ATCC PRA-260 / SAW760). It holds 29 reactions and 23 genes.
The model assigns no subsystems; reactions are grouped by the KEGG pathway of their KEGG reaction, so a group may be only a fragment of its pathway. Arrows are two-way because the pipeline did not curate directions.

1. D-fructose-1,6-bisphosphate D-glyceraldehyde-3-phosphate-lyase (glycerone-phosphate-forming), EC 4.1.2.13
   D-fructofuranose 1,6-bisphosphate(4-) <-> D-glyceraldehyde 3-phosphate + glycerone phosphate  (intracellular)
   Genes: EDI_201730

2. D-glyceraldehyde-3-phosphate:NAD+ oxidoreductase (phosphorylating), EC 1.2.1.12, 1.2.1.13, 1.2.1.59
   H(+) + NADH(2-) + 3-phosphonato-D-glyceroyl phosphate(4-) <-> D-glyceraldehyde 3-phosphate + NAD(+) + phosphate  (intracellular)
   Genes: EDI_016580 or EDI_031900 or EDI_060430

3. D-glyceraldehyde-3-phosphate aldose-ketose-isomerase, EC 5.3.1.1
   glycerone phosphate <-> D-glyceraldehyde 3-phosphate  (intracellular)
   Genes: EDI_035230

4. D-glyceraldehyde-3-phosphate:NADP+ oxidoreductase (phosphorylating), EC 1.2.1.13, 1.2.1.59
   H(+) + 3-phosphonato-D-glyceroyl phosphate(4-) + NADPH <-> NADP(+) + D-glyceraldehyde 3-phosphate + phosphate  (intracellular)
   Genes: EDI_016580 or EDI_031900 or EDI_060430

5. Ethanol:NADP+ oxidoreductase, EC 1.1.1.1, 1.1.1.184, 1.1.1.191, 1.1.1.2, 1.1.1.21, 1.1.1.215, 1.1.1.263, 1.1.1.265, 1.1.1.283, 1.1.1.71, 1.1.1.72, 1.1.1.79, 1.1.1.91
   H(+) + NADPH + acetaldehyde <-> ethanol + NADP(+)  (intracellular)
   Genes: EDI_247390 or EDI_307670 or EDI_342050

6. ethanol:NAD+ oxidoreductase, EC 1.1.1.1, 1.1.1.6, 1.1.1.71, 1.1.1.78
   H(+) + NADH(2-) + acetaldehyde <-> ethanol + NAD(+)  (intracellular)
   Genes: EDI_342050 or EDI_247390 or EDI_307670

7. ethanol:cytochrome c oxidoreductase, EC 1.1.2.8
   2 H(+) + 2 ferrocytochrome c + acetaldehyde <-> 2 ferricytochrome c + ethanol  (intracellular)
   Genes: EDI_247390 or EDI_307670 or EDI_342050

8. ethanol:cytochrome c oxidoreductase, EC 1.1.2.7
   2 H(+) + 2 a reduced cytochrome cL + acetaldehyde <-> ethanol + 2 Cytochrome cL  (intracellular)
   Genes: EDI_247390 or EDI_307670 or EDI_342050

9. Acetaldehyde:NAD+ oxidoreductase, EC 1.17.1.4, 1.2.1.18, 1.2.1.19, 1.2.1.21, 1.2.1.22, 1.2.1.24, 1.2.1.28, 1.2.1.3, 1.2.1.31, 1.2.1.32, 1.2.1.36, 1.2.1.39, 1.2.1.41, 1.2.1.46, 1.2.1.47, 1.2.1.48, 1.2.1.5, 1.2.1.69, 1.2.1.8, 1.5.1.12
   H2O + acetaldehyde + NAD(+) <-> 2 H(+) + NADH(2-) + acetate  (intracellular)
   Genes: EDI_256950

10. Acetaldehyde:NADP+ oxidoreductase, EC 1.2.1.3, 1.2.1.4, 1.2.1.5
   H2O + NADP(+) + acetaldehyde <-> 2 H(+) + acetate + NADPH  (intracellular)
   Genes: EDI_256950

11. ATP:pyruvate 2-O-phosphotransferase, EC 2.7.1.40
   pyruvate + ATP <-> H(+) + ADP + phosphoenolpyruvate  (intracellular)
   Genes: EDI_143760 or EDI_309660

12. 2-phospho-D-glycerate hydro-lyase (phosphoenolpyruvate-forming), EC 4.2.1.11
   H2O + phosphoenolpyruvate <-> 2-phospho-D-glycerate  (intracellular)
   Genes: EDI_011730

13. 2-Phospho-D-glycerate 2,3-phosphomutase, EC 5.4.2.1, 5.4.2.4
   3-phospho-D-glycerate <-> 2-phospho-D-glycerate  (intracellular)
   Genes: EDI_002540 or EDI_101620

14. ATP:D-fructose-6-phosphate 1-phosphotransferase, EC 2.7.1.11
   H(+) + D-fructofuranose 1,6-bisphosphate(4-) + ADP <-> ATP + beta-D-fructofuranose 6-phosphate(2-)  (intracellular)
   Genes: EDI_004720 or EDI_016560 or EDI_347100

15. alpha-D-Glucose 6-phosphate ketol-isomerase, EC 5.3.1.9
   beta-D-fructofuranose 6-phosphate(2-) <-> alpha-D-glucose 6-phosphate(2-)  (intracellular)
   Genes: EDI_343710

16. alpha-D-Glucose 1-phosphate 1,6-phosphomutase, EC 5.4.2.10, 5.4.2.2, 5.4.2.5, 5.4.2.6, 5.4.2.8
   alpha-D-glucose 6-phosphate(2-) <-> alpha-D-glucose 1-phosphate(2-)  (intracellular)
   Genes: EDI_174890 or EDI_320690

17. alpha-D-Glucose 6-phosphate ketol-isomerase, EC 5.1.3.15, 5.3.1.9
   alpha-D-glucose 6-phosphate(2-) <-> beta-D-glucose 6-phosphate(2-)  (intracellular)
   Genes: EDI_343710

18. D-glucose-6-phosphate aldose-ketose-isomerase, EC 5.3.1.9
   beta-D-fructofuranose 6-phosphate(2-) <-> beta-D-glucose 6-phosphate(2-)  (intracellular)
   Genes: EDI_343710

19. ATP:beta-D-glucose 6-phosphotransferase, EC 2.7.1.1, 2.7.1.2
   H(+) + beta-D-glucose 6-phosphate(2-) + ADP <-> beta-D-glucose + ATP  (intracellular)
   Genes: EDI_295250

20. D-glucose 1-epimerase, EC 5.1.3.3
   beta-D-glucose <-> alpha-D-glucose  (intracellular)
   Genes: EDI_145960

21. ATP:alpha-D-glucose 6-phosphotransferase, EC 2.7.1.1, 2.7.1.2
   H(+) + alpha-D-glucose 6-phosphate(2-) + ADP <-> ATP + alpha-D-glucose  (intracellular)
   Genes: EDI_295250

22. alpha-D-Glucose 6-phosphate phosphohydrolase, EC 3.1.3.9
   H2O + alpha-D-glucose 6-phosphate(2-) <-> phosphate + alpha-D-glucose  (intracellular)
   Genes: EDI_295250

23. Polyphosphate:D-glucose 6-phosphotransferase, EC 2.7.1.63
   an oligophosphate + alpha-D-glucose <-> an oligophosphate + alpha-D-glucose 6-phosphate(2-)  (intracellular)
   Genes: EDI_295250

24. Polyphosphate:D-glucose 6-phosphotransferase, EC 2.7.1.63
   beta-D-glucose + an oligophosphate <-> an oligophosphate + beta-D-glucose 6-phosphate(2-)  (intracellular)
   Genes: EDI_295250

25. ADP:D-glucose 6-phosphotransferase, EC 2.7.1.147
   H(+) + AMP + beta-D-glucose 6-phosphate(2-) <-> beta-D-glucose + ADP  (intracellular)
   Genes: EDI_295250

26. ADP:D-glucose 6-phosphotransferase, EC 2.7.1.147
   H(+) + AMP + alpha-D-glucose 6-phosphate(2-) <-> ADP + alpha-D-glucose  (intracellular)
   Genes: EDI_295250

27. D-Fructose-1,6-bisphosphate 1-phosphohydrolase, EC 3.1.3.11
   H2O + D-fructofuranose 1,6-bisphosphate(4-) <-> beta-D-fructofuranose 6-phosphate(2-) + phosphate  (intracellular)
   Genes: EDI_004720 or EDI_016560 or EDI_347100

28. ADP:D-fructose-6-phosphate 1-phosphotransferase, EC 2.7.1.146
   H(+) + AMP + D-fructofuranose 1,6-bisphosphate(4-) <-> ADP + beta-D-fructofuranose 6-phosphate(2-)  (intracellular)
   Genes: EDI_004720 or EDI_016560 or EDI_347100

29. ATP:3-phospho-D-glycerate 1-phosphotransferase, EC 2.7.2.3
   3-phosphonato-D-glyceroyl phosphate(4-) + ADP <-> 3-phospho-D-glycerate + ATP  (intracellular)
   Genes: EDI_158700

Genes: EDI_201730, EDI_256950, EDI_247390, EDI_307670, EDI_342050, EDI_143760, EDI_309660, EDI_011730, EDI_002540, EDI_101620, EDI_016580, EDI_031900, EDI_060430, EDI_035230, EDI_004720, EDI_016560, EDI_347100, EDI_343710, EDI_174890, EDI_320690, EDI_295250, EDI_145960, EDI_158700